EMBL GEMs Selenihalanaerobacter shriftii ATCC BAA 73: Cysteine Metabolism
Organism: Selenihalanaerobacter shriftii ATCC BAA 73
14 reactions and 18 genes.
The model file names no subsystems; reactions are grouped by the subsystem or pathway that their identifiers have in BiGG, VMH, KEGG or MetaCyc, so a group may be only a fragment of its pathway.

1. Alanyl aminopeptidase (cys-gly) (AMPTASECG), EC 3.4.13.18
   Cys-Gly + H2O → L-Cysteine + Glycine  (cytosol)
   Genes: WP_078810135.1

2. Cysteine synthase  Thiosulfate (AHSERL4), EC 2.5.1.47, 2.5.1.49, 4.2.99.8
   O-Acetyl-L-serine + Reduced thioredoxin + Thiosulfate ⇌ Acetate + L-Cysteine + H+ + Sulfite + Oxidized thioredoxin  (cytosol)
   Genes: WP_078810275.1

3. Cysteine Desulfhydrase (CYSDS), EC 4.4.1.8
   L-Cysteine + H2O → Hydrogen sulfide + Ammonium + Pyruvate  (cytosol)
   Genes: WP_078811035.1

4. Cysteine synthase (CYSS), EC 2.5.1.65
   O-Acetyl-L-serine + Hydrogen sulfide → Acetate + L-Cysteine + H+  (cytosol)
   Genes: WP_078810274.1 or WP_078810275.1

5. Cysteine desulfurase (CYSDSF)
   L-Cysteine → L-Alanine + Sulfur  (cytosol)
   Genes: WP_078810135.1

6. Cysteine transaminase (CYSTA), EC 2.6.1.3
   2-Oxoglutarate + L-Cysteine ⇌ L-Glutamate + Mercaptopyruvate  (cytosol)
   Genes: WP_078810820.1

7. Cysteine synthase (CYSS_2), EC 2.5.1.47, 2.5.1.65
   O-Acetyl-L-serine + Hydrogen sulfide → Acetate + L-Cysteine  (cytosol)
   Genes: WP_078810275.1

8. Sulfite reductase  NADPH2 (SULR), EC 1.8.1.2
   5 H+ + 3 NADPH + Sulfite → 3 H2O + Hydrogen sulfide + 3 NADP+  (cytosol)

9. Sulfate adenyltransferase (SADT2), EC 2.7.7.4
   ATP + GTP + H2O + Sulfate → Adenosine 5'-phosphosulfate + GDP + Phosphate + Diphosphate  (cytosol)
   Genes: WP_078811152.1 or (WP_078808960.1 and WP_078810241.1) or (WP_078809396.1 and WP_078810799.1)

10. Adenylyl-sulfate kinase (ADSK), EC 2.7.1.25
   Adenosine 5'-phosphosulfate + ATP → ADP + H+ + 3'-Phosphoadenylyl sulfate  (cytosol)
   Genes: WP_078809400.1 or WP_078811142.1 or WP_078811196.1 or (WP_078808960.1 and WP_078810241.1)

11. Phosphoadenylyl-sulfate reductase (thioredoxin) (PAPSR), EC 1.8.4.8
   3'-Phosphoadenylyl sulfate + Reduced thioredoxin → 2 H+ + Adenosine 3',5'-bisphosphate + Sulfite + Oxidized thioredoxin  (cytosol)
   Genes: WP_078809730.1 or WP_078810243.1

12. 3',5'-bisphosphate nucleotidase (BPNT), EC 3.1.3.7
   H2O + Adenosine 3',5'-bisphosphate → AMP + Phosphate  (cytosol)
   Genes: WP_078808759.1

13. Serine O-acetyltransferase (SERAT), EC 2.3.1.30
   Acetyl-CoA + L-Serine ⇌ O-Acetyl-L-serine + CoA  (cytosol)
   Genes: WP_078810944.1

14. O-acetyl-L-serine sulfhydrylase (SLCYSS), EC 2.5.1.47
   O-Acetyl-L-serine + Thiosulfate → Acetate + S-Sulfo-L-cysteine  (cytosol)
   Genes: WP_078809890.1 or WP_078810275.1